Pentose phosphate pathway - Dickeya poaceiphila
KEGG pathway dic00030
Organism: Dickeya poaceiphila (Prokaryotes > Bacteria > Enterobacteria > Dickeya)
Derived from the reference map by orthology, which does not show that the pathway is active here.
Class: Metabolism > Carbohydrate metabolism

[Pentose phosphate pathway (Pentose phosphate cycle) (module M00004, complete in this genome)]
1) beta-D-Glucose 6-phosphate => D-Glucono-1,5-lactone 6-phosphate. beta-D-Glucose 6-phosphate + NADP+ <=> D-Glucono-1,5-lactone 6-phosphate + NADPH + H+ (R02736, EC 1.1.1.363, 1.1.1.49). Catalysed by glucose-6-phosphate 1-dehydrogenase: zwf (Dpoa569_002021). Alternatively: beta-D-Glucose 6-phosphate + NAD+ <=> D-Glucono-1,5-lactone 6-phosphate + NADH + H+ (R10907, EC 1.1.1.363). Catalysed by glucose-6-phosphate 1-dehydrogenase: zwf.
2) D-Glucono-1,5-lactone 6-phosphate => 6-Phospho-D-gluconate. D-Glucono-1,5-lactone 6-phosphate + H2O <=> 6-Phospho-D-gluconate (R02035, EC 3.1.1.31). Catalysed by 6-phosphogluconolactonase: Dpoa569_002499.
3) 6-Phospho-D-gluconate => D-Ribulose 5-phosphate. 6-Phospho-D-gluconate + NADP+ <=> D-Ribulose 5-phosphate + CO2 + NADPH + H+ (R01528, EC 1.1.1.44). Catalysed by 6-phosphogluconate dehydrogenase: gndA (Dpoa569_002466). Alternatively: 6-Phospho-D-gluconate + NAD+ <=> D-Ribulose 5-phosphate + CO2 + NADH + H+ (R10221, EC 1.1.1.343). Catalysed by 6-phosphogluconate dehydrogenase: gndA.
4) D-Ribulose 5-phosphate <=> D-Xylulose 5-phosphate (R01529, EC 5.1.3.1). Catalysed by ribulose-phosphate 3-epimerase: Dpoa569_000357.
5) From the product of step 3: D-Ribulose 5-phosphate <=> D-Ribose 5-phosphate. D-Ribose 5-phosphate <=> D-Ribulose 5-phosphate (R01056, EC 5.3.1.6). Catalysed by ribose 5-phosphate isomerase A: rpiA (Dpoa569_000516).
6) D-Ribose 5-phosphate + D-Xylulose 5-phosphate <=> Sedoheptulose 7-phosphate + D-Glyceraldehyde 3-phosphate. Sedoheptulose 7-phosphate + D-Glyceraldehyde 3-phosphate <=> D-Ribose 5-phosphate + D-Xylulose 5-phosphate (R01641, EC 2.2.1.1). Catalysed by transketolase: tkt (Dpoa569_000508).
7) Sedoheptulose 7-phosphate + D-Glyceraldehyde 3-phosphate <=> D-Erythrose 4-phosphate + D-Fructose 6-phosphate (R08575, EC 2.2.1.2). Catalysed by transaldolase: tal (Dpoa569_000535).
8) D-Erythrose 4-phosphate + D-Xylulose 5-phosphate <=> D-Fructose 6-phosphate + D-Glyceraldehyde 3-phosphate. D-Fructose 6-phosphate + D-Glyceraldehyde 3-phosphate <=> D-Erythrose 4-phosphate + D-Xylulose 5-phosphate (R01067, EC 2.2.1.1). Catalysed by transketolase: tkt.
9) D-Fructose 6-phosphate <=> alpha-D-Glucose 6-phosphate. alpha-D-Glucose 6-phosphate <=> D-Fructose 6-phosphate (R13199, EC 5.3.1.9). Catalysed by glucose-6-phosphate isomerase: Dpoa569_000452.
10) alpha-D-Glucose 6-phosphate <=> beta-D-Glucose 6-phosphate (R02739, EC 5.3.1.9). Catalysed by glucose-6-phosphate isomerase: Dpoa569_000452.

[Formaldehyde assimilation, ribulose monophosphate pathway (module M00345, partly present)]
1) D-Ribulose 5-phosphate + Formaldehyde <=> D-arabino-Hex-3-ulose 6-phosphate. Reaction R05338. No gene is listed for this step.
2) D-arabino-Hex-3-ulose 6-phosphate <=> D-Fructose 6-phosphate. Reaction R05339. No gene is listed for this step.
3) D-Fructose 6-phosphate => D-Fructose 1,6-bisphosphate. ATP + D-Fructose 6-phosphate <=> ADP + D-Fructose 1,6-bisphosphate (R00756, EC 2.7.1.11). Catalysed by 6-phosphofructokinase 1: pfkA (Dpoa569_000151).
4) D-Fructose 1,6-bisphosphate <=> D-Glyceraldehyde 3-phosphate. D-Fructose 1,6-bisphosphate <=> Glycerone phosphate + D-Glyceraldehyde 3-phosphate (R01068, EC 4.1.2.13). Catalysed by fructose-bisphosphate aldolase, class II: fbaA (Dpoa569_000511).

[Further reactions]
- 2-Dehydro-3-deoxy-6-phospho-D-gluconate <=> D-Glyceraldehyde 3-phosphate + Pyruvate (R05605, EC 4.1.2.14). Catalysed by 2-dehydro-3-deoxyphosphogluconate aldolase / (4S)-4-hydroxy-2-oxoglutarate aldolase: Dpoa569_002020.
- D-Ribose 5-phosphate <=> 5-Phospho-alpha-D-ribose 1-diphosphate. ATP + D-Ribose 5-phosphate <=> AMP + 5-Phospho-alpha-D-ribose 1-diphosphate (R01049, EC 2.7.6.1). Catalysed by ribose-phosphate pyrophosphokinase: Dpoa569_001870.
- 2-Dehydro-3-deoxy-D-gluconate => 2-Dehydro-3-deoxy-6-phospho-D-gluconate. ATP + 2-Dehydro-3-deoxy-D-gluconate <=> ADP + 2-Dehydro-3-deoxy-6-phospho-D-gluconate (R01541, EC 2.7.1.45). Catalysed by 2-dehydro-3-deoxygluconokinase: Dpoa569_000098.
- D-Fructose 1,6-bisphosphate => D-Fructose 6-phosphate. D-Fructose 1,6-bisphosphate + H2O <=> D-Fructose 6-phosphate + Orthophosphate (R00762, EC 3.1.3.11). Catalysed by fructose-1,6-bisphosphatase II: glpX (Dpoa569_000159); fructose-1,6-bisphosphatase I: Dpoa569_000497.
- alpha-D-Glucose 6-phosphate <=> beta-D-Fructose 6-phosphate (R02740, EC 5.3.1.9). Catalysed by glucose-6-phosphate isomerase: Dpoa569_000452.
- D-Gluconic acid => 6-Phospho-D-gluconate. ATP + D-Gluconic acid <=> ADP + 6-Phospho-D-gluconate (R01737, EC 2.7.1.12). Catalysed by gluconokinase: Dpoa569_000309.
- D-Gluconic acid <=> 2-Keto-D-gluconic acid. D-Gluconic acid + NADP+ <=> 2-Keto-D-gluconic acid + NADPH + H+ (R01739, EC 1.1.1.215). Catalysed by glyoxylate/hydroxypyruvate/2-ketogluconate reductase: ghrB (Dpoa569_003869).
- D-Ribose <=> D-Ribose 5-phosphate. ATP + D-Ribose <=> ADP + D-Ribose 5-phosphate (R01051, EC 2.7.1.15). Catalysed by ribokinase: rbsK (Dpoa569_000011), rbsK (Dpoa569_000325), Dpoa569_003495.
- alpha-D-Ribose 1-phosphate <=> D-Ribose 5-phosphate (R01057, EC 5.4.2.2, 5.4.2.7). Catalysed by phosphoglucomutase: Dpoa569_002557; phosphopentomutase: deoB (Dpoa569_003315).
- 2-Deoxy-D-ribose 1-phosphate <=> 2-Deoxy-D-ribose 5-phosphate (R02749, EC 5.4.2.7). Catalysed by phosphopentomutase: deoB.
- 2-Deoxy-D-ribose 5-phosphate <=> D-Glyceraldehyde 3-phosphate. 2-Deoxy-D-ribose 5-phosphate <=> D-Glyceraldehyde 3-phosphate + Acetaldehyde (R01066, EC 4.1.2.4). Catalysed by deoxyribose-phosphate aldolase: deoC (Dpoa569_003317).
- Deoxyribose <=> 2-Deoxy-D-ribose 5-phosphate. 2-Deoxy-D-ribose 5-phosphate + ADP <=> Deoxyribose + ATP (R02750, EC 2.7.1.15). Catalysed by ribokinase: rbsK, Dpoa569_003495.
- D-Ribose 1,5-bisphosphate => 5-Phospho-alpha-D-ribose 1-diphosphate. D-Ribose 1,5-bisphosphate + ATP <=> 5-Phospho-alpha-D-ribose 1-diphosphate + ADP (R06836, EC 2.7.4.23). Catalysed by ribose 1,5-bisphosphokinase: phnN (Dpoa569_002366).

[Modules complete in this genome]
- Glucuronate degradation, glucuronate => pyruvate + glyceraldehyde-3P (M00061)
- Pentose phosphate pathway (Pentose phosphate cycle) (M00004)
- PRPP biosynthesis, ribose-5P => PRPP (M00005)
- Pentose phosphate pathway, oxidative phase, glucose-6P => ribulose-5P (M00006)
- Pentose phosphate pathway, non-oxidative phase, fructose-6P => ribose-5P (M00007)
- Galacturonate degradation, bacteria, galacturonate => pyruvate + glyceraldehyde-3P (M00631)
